Pathway: Teichoic acid biosynthesis - Corynebacterium minutissimum
KEGG pathway cmin00552
Organism: Corynebacterium minutissimum (Prokaryotes > Bacteria > Actinomycetota > Corynebacterium)
The steps and any description are KEGG's general ones. This genome's genes are matched to them by orthology.
Class: Metabolism > Glycan biosynthesis and metabolism

## Reactions
  di-trans,poly-cis-Undecaprenyl diphosphate => di-trans,poly-cis-Undecaprenyl phosphate. di-trans,poly-cis-Undecaprenyl diphosphate + H2O <=> di-trans,poly-cis-Undecaprenyl phosphate + Orthophosphate (R05627, EC 3.6.1.27). Catalysed by undecaprenyl-diphosphatase: uppP (NCTC10288_01275).
  UDP-N-acetyl-D-glucosamine + di-trans,poly-cis-Undecaprenyl phosphate => N-Acetyl-alpha-D-glucosaminyl-diphospho-ditrans,octacis-undecaprenol. UDP-N-acetyl-D-glucosamine + di-trans,poly-cis-Undecaprenyl phosphate <=> N-Acetyl-alpha-D-glucosaminyl-diphospho-ditrans,octacis-undecaprenol + UMP (R12859, EC 2.7.8.33). Catalysed by UDP-GlcNAc:undecaprenyl-phosphate/decaprenyl-phosphate GlcNAc-1-phosphate transferase: rfe (NCTC10288_01472).
